MapMan bin: Photosynthesis > photophosphorylation > photosystem I > LHC-I complex > component LHCa3
Species: Beta vulgaris
Database: MapMan bin assignment (PLAZA 5.0)
Identifier: 1.1.4.1.3
Parent bin: Photosynthesis > photophosphorylation > photosystem I > LHC-I complex

Genes assigned to this bin (1):
- EL10Ac1g01941
